Pathway: Thiamine metabolism - Methanofervidicoccus sp. A16
KEGG pathway metf00730
Organism: Methanofervidicoccus sp. A16 (Prokaryotes > Archaea > Methanobacteriota > Methanofervidicoccus)
The steps and any description are KEGG's general ones. This genome's genes are matched to them by orthology.
Class: Metabolism > Metabolism of cofactors and vitamins

[Thiamine biosynthesis, archaea, AIR (+ NAD+) => TMP/TPP (module M00896, complete in this genome)]
1. Glycine + NAD+ => ADP-5-ethyl-4-methylthiazole-2-carboxylate. NAD+ + Glycine + Hydrogen sulfide <=> Nicotinamide + ADP-5-ethyl-4-methylthiazole-2-carboxylate + 3 H2O (R12026, EC 2.4.2.59). Catalysed by sulfide-dependent adenosine diphosphate thiazole synthase: CFE53_00030.
2. ADP-5-ethyl-4-methylthiazole-2-carboxylate => 2-(2-Carboxy-4-methylthiazol-5-yl)ethyl phosphate. Reaction R10711. No gene is listed for this step.
3. New starting compound: Aminoimidazole ribotide => 4-Amino-2-methyl-5-(phosphooxymethyl)pyrimidine. Aminoimidazole ribotide + S-Adenosyl-L-methionine <=> 4-Amino-2-methyl-5-(phosphooxymethyl)pyrimidine + 5'-Deoxyadenosine + L-Methionine + Formate + CO (R03472, EC 4.1.99.17). Catalysed by phosphomethylpyrimidine synthase: thiC (CFE53_06605).
4. 4-Amino-2-methyl-5-(phosphooxymethyl)pyrimidine => 4-Amino-5-hydroxymethyl-2-methylpyrimidine diphosphate. ATP + 4-Amino-2-methyl-5-(phosphooxymethyl)pyrimidine <=> ADP + 4-Amino-5-hydroxymethyl-2-methylpyrimidine diphosphate (R04509, EC 2.7.4.7). Catalysed by hydroxymethylpyrimidine kinase / phosphomethylpyrimidine kinase / thiamine-phosphate diphosphorylase: CFE53_02505.
5. 4-Amino-5-hydroxymethyl-2-methylpyrimidine diphosphate + 2-(2-Carboxy-4-methylthiazol-5-yl)ethyl phosphate => Thiamin monophosphate. 4-Amino-5-hydroxymethyl-2-methylpyrimidine diphosphate + 2-(2-Carboxy-4-methylthiazol-5-yl)ethyl phosphate <=> Thiamin monophosphate + Diphosphate + CO2 (R10712, EC 2.5.1.3). Catalysed by thiamine-phosphate pyrophosphorylase: thiE (CFE53_05705); hydroxymethylpyrimidine kinase / phosphomethylpyrimidine kinase / thiamine-phosphate diphosphorylase: CFE53_02505.
6. Thiamin monophosphate => Thiamin diphosphate. ATP + Thiamin monophosphate <=> ADP + Thiamin diphosphate (R00617, EC 2.7.4.16). Catalysed by thiamine-monophosphate kinase: thiL (CFE53_03405).

[Thiamine salvage pathway, HMP/HET => TMP (module M00899, partly present)]
1. 5-(2-Hydroxyethyl)-4-methylthiazole => 4-Methyl-5-(2-phosphooxyethyl)thiazole. Reaction R04448. No gene is listed for this step.
2. New starting compound: 4-Amino-5-hydroxymethyl-2-methylpyrimidine => 4-Amino-2-methyl-5-(phosphooxymethyl)pyrimidine. ATP + 4-Amino-5-hydroxymethyl-2-methylpyrimidine <=> ADP + 4-Amino-2-methyl-5-(phosphooxymethyl)pyrimidine (R03471, EC 2.7.1.49). Catalysed by hydroxymethylpyrimidine kinase / phosphomethylpyrimidine kinase / thiamine-phosphate diphosphorylase: CFE53_02505.
3. 4-Amino-2-methyl-5-(phosphooxymethyl)pyrimidine => 4-Amino-5-hydroxymethyl-2-methylpyrimidine diphosphate. Reaction R04509 (CFE53_02505), as in step 4 of module M00896.
4. 4-Amino-5-hydroxymethyl-2-methylpyrimidine diphosphate + 4-Methyl-5-(2-phosphooxyethyl)thiazole => Thiamin monophosphate. 4-Amino-5-hydroxymethyl-2-methylpyrimidine diphosphate + 4-Methyl-5-(2-phosphooxyethyl)thiazole <=> Diphosphate + Thiamin monophosphate (R03223, EC 2.5.1.3). Catalysed by thiamine-phosphate pyrophosphorylase: thiE; hydroxymethylpyrimidine kinase / phosphomethylpyrimidine kinase / thiamine-phosphate diphosphorylase: CFE53_02505.

[Further reactions]
* Adenylyl-[sulfur-carrier protein] => Thiocarboxy-[sulfur-carrier protein]. [Enzyme]-S-sulfanylcysteine + Adenylyl-[sulfur-carrier protein] + Reduced acceptor <=> AMP + Thiocarboxy-[sulfur-carrier protein] + [Enzyme]-cysteine + Acceptor (R07461, EC 2.8.1.4). Catalysed by tRNA uracil 4-sulfurtransferase: thiI (CFE53_00850).
* Thiamin monophosphate => Thiamine. Thiamin monophosphate + H2O <=> Thiamine + Orthophosphate (R02135, EC 3.1.3.1). Catalysed by alkaline phosphatase: CFE53_04505.
* Thiamin diphosphate => Thiamin triphosphate. Thiamin diphosphate + ADP <=> Thiamin triphosphate + AMP (R11319, EC 2.7.4.3). Catalysed by adenylate kinase: CFE53_03995.

[Modules complete in this genome]
* Thiamine biosynthesis, archaea, AIR (+ NAD+) => TMP/TPP (M00896)
